7-cyano-7-deazaguanine biosynthesis in Acidithiobacillus thiooxidans ATCC 19377

Class: Purine metabolism. Proteins placed by automatic annotation (unreviewed entries).

Member: 7-carboxy-7-deazaguanine synthase (EC 4.3.99.3). Genes: queE (GCD22_03737, A0A5P9XW26)
  6-carboxy-5,6,7,8-tetrahydropterin + H(+) = 7-carboxy-7-carbaguanine + NH4(+) [RHEA:27974]
Member: 7-cyano-7-deazaguanine synthase (EC 6.3.4.20). Genes: queC (GCD22_03738, A0A5P9XUN2)
  7-carboxy-7-carbaguanine + NH4(+) + 2 ATP = 7-cyano-7-carbaguanine + 2 AMP + 2 diphosphate + 2 H(+) [RHEA:27982]
